UDP-N-acetyl-alpha-D-glucosamine biosynthesis in Candidatus Methanoperedens nitratireducens

Class: Nucleotide-sugar biosynthesis. Proteins placed by automatic annotation (unreviewed entries).

Sub-pathway: UDP-N-acetyl-alpha-D-glucosamine from N-acetyl-alpha-D-glucosamine 1-phosphate
Step 1 of 1: UDP-N-acetylglucosamine diphosphorylase (EC 2.7.7.23); glucosamine-1-phosphate N-acetyltransferase (EC 2.3.1.157). Genes: ANME2D_00238 (A0A062V9E6), glmU (MNV_170006, A0A284VLX0)
  N-acetyl-alpha-D-glucosamine 1-phosphate + UTP + H(+) = UDP-N-acetyl-alpha-D-glucosamine + diphosphate [RHEA:13509]
  alpha-D-glucosamine 1-phosphate + acetyl-CoA = N-acetyl-alpha-D-glucosamine 1-phosphate + CoA + H(+) [RHEA:13725]

Not placed at a step:
Other members. Genes: ANME2D_00241 (A0A062V244), MNV_170009 (A0A284VLP6)
